PpGpp biosynthesis in Vagococcus martis

Class: Purine metabolism. Proteins placed by automatic annotation (unreviewed entries).

Sub-pathway: ppGpp from GTP
Step 1 of 2: GTP diphosphokinase (EC 2.7.6.5). Genes: BW731_07825 (A0A1V4DHZ2)
  GTP + ATP = guanosine 3'-diphosphate 5'-triphosphate + AMP [RHEA:22088]

Not placed at a step:
Other members. Genes: BW731_03395 (A0A1V4DFX0)
